RNA biosynthesis > RNA polymerase III-dependent transcription > transcription factor (TFIIIa)
Actinidia chinensis, MapMan bin assignment (PLAZA 5.0)

Identifier: 15.4.2
Parent bin: RNA biosynthesis > RNA polymerase III-dependent transcription

Genes assigned to this bin (2):
- Actinidia37868
- Actinidia17974
